One subsystem of Gut microbiome atlas model msp_1173c, a genome-scale metabolic model of unclassified Oscillospiraceae (metagenomic species pangenome msp_1173c): 7 reactions.
The model file names no subsystems; reactions are grouped by the subsystem or pathway that their identifiers have in BiGG, VMH, KEGG or MetaCyc, so a group may be only a fragment of its pathway.

1. Glycerone-phosphate phospho-lyase, EC 4.2.3.3
   Glycerone-phosphate -> Phosphate + H+ + 2-Oxopropanal  (cytosol)

2. Acetoacetyl-CoA:acetate CoA-transferase, EC 2.8.3.8
   Acetate + Acetoacetyl-CoA <-> Acetyl-CoA + Acetoacetate  (cytosol)

3. Propane-1,3-diol:NAD+ 1-oxidoreductase, EC 1.1.1.202
   NADH + H+ + Propanal -> NAD + Optal  (cytosol)

4. Acetyl-CoA:formate C-acetyltransferase, EC 2.3.1.54
   CoA + 2-Oxobutyrate -> Formate + Propionyl-CoA  (cytosol)

5. acetyl-CoA:phosphate acetyltransferase, EC 2.3.1.8
   Phosphate + H+ + Propionyl-CoA <-> CoA + Propionyl phosphate  (cytosol)

6. ATP:acetate phosphotransferase, EC 2.7.2.1, 2.7.2.15
   ADP + Propionyl phosphate -> ATP + H+ + Propionate  (cytosol)

7. 2-oxobutanoate:ferredoxin 2-oxidoreductase (CoA-propanoylating), EC 1.2.7.1, 1.2.7.2
   CoA + 2-Oxobutyrate + 2 Oxidizedferredoxin <-> CO2 + 2 H+ + Propionyl-CoA + 2 Reducedferredoxin  (cytosol)

Subsystem: Propanoate metabolism